Clusters of the STRING functional association network
Organism: Snodgrassella alvi wkB2
Each line gives the genes, then the name.

cyaY, AHN27924.1, AHN27925.1, hscB, AHN27929.1, AHN27931.1, iscS -> Iron-sulfur cluster assembly
AHN27404.1, AHN28349.1, AHN29205.1, AHN29206.1, AHN29207.1, AHN29208.1, AHN29209.1 -> Mixed, incl. Glutaredoxin, and Peptidyl-prolyl cis-trans isomerase, PpiC-type
AHN27649.1, AHN28072.1, AHN28073.1, AHN28404.1, AHN28827.1, AHN28970.1, AHN28971.1, AHN28974.1, AHN28975.1, AHN28976.1, AHN28977.1 -> Mixed, incl. Side of membrane, and Nitrogen fixation
AHN27649.1, AHN28404.1, AHN28827.1, AHN28970.1, AHN28971.1 -> Mixed, incl. Nitrogen fixation, and Response to nitrogen compound
AHN27401.1, AHN27402.1, AHN28120.1, AHN28125.1, glnE, AHN28127.1, AHN28128.1, AHN28537.1, AHN28571.1, AHN28655.1, AHN29326.1, AHN29327.1, AHN29328.1 -> Mixed, incl. Major facilitator, sugar transporter-like, and GlnD PII-uridylyltransferase
AHN27401.1, AHN27402.1, AHN28571.1, AHN28655.1, AHN29326.1, AHN29327.1, AHN29328.1 -> Mixed, incl. Major facilitator, sugar transporter-like, and Cytochrome complex assembly
AHN28125.1, glnE, AHN28127.1, AHN28128.1, AHN28537.1 -> Mixed, incl. GlnD PII-uridylyltransferase, and Regulation of DNA replication
AHN29373.1, AHN29374.1, AHN29375.1, AHN29376.1, AHN29579.1, AHN29580.1, AHN29581.1 -> Mixed, incl. RNA ligase activity, and Band 7 domain
AHN28224.1, AHN28227.1, AHN28229.1, AHN28230.1, AHN28231.1, AHN28232.1, AHN28233.1, AHN28509.1, AHN28728.1, rph, ttcA, AHN28732.1, AHN28733.1, AHN28734.1, AHN28735.1, xerD, AHN29066.1, AHN29067.1 -> Mixed, incl. RutC-like superfamily, and rRNA catabolic process
AHN28224.1, AHN28227.1, AHN28229.1, AHN28230.1, AHN28231.1, AHN28232.1, AHN28233.1, rph, AHN29066.1, AHN29067.1 -> Mixed, incl. RutC-like superfamily, and HemN, C-terminal
AHN28229.1, AHN28230.1, AHN28231.1, AHN28232.1, rph -> Mixed, incl. HemN, C-terminal, and RutC-like superfamily
ttcA, AHN28732.1, AHN28733.1, AHN28734.1, AHN28735.1, xerD -> Mixed, incl. PP-loop family, and DNA integration
AHN27468.1, AHN27469.1, AHN27643.1, AHN27657.1, dtd, AHN27700.1, minE, AHN27702.1, minC, AHN27713.1, AHN27714.1, AHN27715.1, AHN27716.1, AHN27717.1, AHN27718.1, AHN27719.1, AHN27946.1, AHN27947.1, AHN27948.1, AHN28023.1, AHN28045.1, AHN28274.1, AHN28351.1, AHN28352.1, AHN28353.1, AHN28584.1, AHN28763.1, AHN28891.1, AHN28892.1, AHN28917.1, Lead, AHN28919.1, AHN28920.1, AHN28957.1, AHN29044.1, rsmJ, AHN29046.1, AHN29047.1, AHN29094.1, AHN29099.1, AHN29100.1, AHN29131.1, AHN29132.1, AHN29133.1, AHN29134.1, AHN29135.1, AHN29136.1, AHN29160.1, AHN29182.1, AHN29183.1, AHN29184.1, AHN29377.1, AHN29449.1, AHN29589.1, AHN29593.1, AHN29594.1, AHN29657.1, AHN29666.1, AHN29668.1 -> Mixed, incl. Transcription regulator HTH, LysR, and Two-component system
AHN27468.1, AHN27469.1, AHN27657.1, AHN27714.1, AHN27715.1, AHN27716.1, AHN27717.1, AHN27718.1, AHN27719.1, AHN27946.1, AHN27947.1, AHN27948.1, AHN28274.1, AHN28351.1, AHN28352.1, AHN28353.1, AHN28917.1, Lead, AHN28919.1, AHN28920.1, AHN29044.1, rsmJ, AHN29046.1, AHN29047.1, AHN29094.1, AHN29099.1, AHN29100.1, AHN29131.1, AHN29132.1, AHN29133.1, AHN29134.1, AHN29135.1, AHN29136.1, AHN29377.1, AHN29449.1, AHN29593.1, AHN29594.1 -> Mixed, incl. Phosphorelay signal transduction system, and Lysine degradation
AHN27468.1, AHN27469.1, AHN27657.1, AHN27946.1, AHN27947.1, AHN27948.1, AHN28274.1, AHN28351.1, AHN28352.1, AHN28353.1, AHN28917.1, Lead, AHN28919.1, AHN28920.1, AHN29044.1, rsmJ, AHN29046.1, AHN29047.1, AHN29094.1, AHN29099.1, AHN29100.1, AHN29377.1, AHN29449.1, AHN29593.1, AHN29594.1 -> Mixed, incl. Phosphorelay signal transduction system, and MerR-type HTH domain
AHN27468.1, AHN27469.1, AHN27946.1, AHN27947.1, AHN27948.1, AHN28351.1, AHN28352.1, AHN29044.1, rsmJ, AHN29046.1, AHN29047.1, AHN29094.1, AHN29099.1, AHN29100.1 -> Phosphorelay signal transduction system, and DNA-binding transcription activator activity
AHN27468.1, AHN27469.1, AHN28351.1, AHN28352.1, AHN29099.1, AHN29100.1 -> Two-component regulatory system
AHN29044.1, rsmJ, AHN29046.1, AHN29047.1, AHN29094.1 -> Mixed, incl. DNA-binding transcription activator activity, and rRNA (guanine) methyltransferase activity
AHN27657.1, AHN28274.1, AHN28917.1, Lead, AHN28919.1, AHN28920.1, AHN29377.1, AHN29449.1, AHN29593.1, AHN29594.1 -> MerR-type HTH domain, and Heavy-metal-associated domain
AHN27657.1, AHN28274.1, AHN29449.1, AHN29593.1, AHN29594.1 -> MerR-type HTH domain, and Monooxygenase activity
AHN28917.1, Lead, AHN28919.1, AHN28920.1, AHN29377.1 -> Heavy-metal-associated domain, and MerR-type HTH domain
AHN27714.1, AHN27715.1, AHN27716.1, AHN27717.1, AHN27718.1, AHN27719.1, AHN29131.1, AHN29132.1, AHN29133.1, AHN29134.1, AHN29135.1, AHN29136.1 -> Mixed, incl. Coenzyme A transferase, and Thiolase
AHN27717.1, AHN27718.1, AHN27719.1, AHN29131.1, AHN29132.1, AHN29134.1 -> Coenzyme A transferase, and Thiolase
AHN27643.1, dtd, AHN27700.1, minE, AHN27702.1, minC, AHN27713.1, AHN28023.1, AHN28045.1, AHN28584.1, AHN28763.1, AHN28892.1, AHN28957.1, AHN29160.1, AHN29182.1, AHN29183.1, AHN29184.1, AHN29589.1, AHN29657.1, AHN29666.1, AHN29668.1 -> LysR, substrate-binding, and Regulation of cell cycle
AHN27643.1, AHN27713.1, AHN28023.1, AHN28045.1, AHN28584.1, AHN28763.1, AHN28892.1, AHN28957.1, AHN29160.1, AHN29182.1, AHN29183.1, AHN29184.1, AHN29589.1, AHN29657.1 -> LysR, substrate-binding
AHN27713.1, AHN28023.1, AHN28045.1, AHN28763.1, AHN28892.1, AHN28957.1, AHN29160.1 -> LysR, substrate-binding
dtd, AHN27700.1, minE, AHN27702.1, minC -> Regulation of cell cycle, and AAA domain
AHN28148.1, AHN29146.1, AHN29147.1, AHN29149.1, AHN29150.1 -> Mixed, incl. RDD family, and Ribonuclease E/G
AHN27666.1, AHN27950.1, AHN27951.1, AHN27952.1, AHN27964.1, AHN27965.1, AHN27966.1, rsmI, AHN27968.1, AHN27969.1, AHN28366.1, AHN28368.1, AHN28369.1, AHN28370.1, glyQ, glyS, AHN28373.1, AHN28374.1, AHN28376.1, AHN28418.1, AHN28451.1, AHN28452.1, AHN28453.1, AHN28454.1, metN, AHN28456.1, AHN28457.1, AHN28588.1 -> Mixed, incl. NlpA lipoprotein, and Methionine transport
AHN27964.1, AHN27965.1, AHN27966.1, rsmI, AHN27968.1, AHN27969.1, AHN28366.1, AHN28368.1, AHN28370.1, glyQ, glyS, AHN28373.1, AHN28374.1, AHN28376.1, AHN28588.1 -> Mixed, incl. glycyl-tRNA aminoacylation, and Lipopolysaccharide biosynthesis
AHN28370.1, glyQ, glyS, AHN28373.1, AHN28376.1 -> glycyl-tRNA aminoacylation, and Molecular transducer activity
AHN27964.1, AHN27965.1, rsmI, AHN27968.1, AHN27969.1, AHN28588.1 -> Mixed, incl. Cell pole, and rRNA 2-O-methylation
AHN27666.1, AHN27950.1, AHN27951.1, AHN27952.1, AHN28369.1, AHN28418.1, AHN28451.1, AHN28452.1, AHN28453.1, AHN28454.1, metN, AHN28456.1, AHN28457.1 -> Mixed, incl. NlpA lipoprotein, and Methionine transport
AHN27666.1, AHN28369.1, AHN28418.1, metN, AHN28456.1 -> NlpA lipoprotein, and Amino-acid transport
cysI, AHN27400.1, AHN27448.1, AHN27523.1, AHN27575.1, AHN27576.1, AHN27577.1, AHN27578.1, AHN27581.1, AHN27582.1, AHN27583.1, AHN27584.1, AHN27585.1, AHN27917.1, AHN27975.1, AHN27994.1, AHN27995.1, AHN27996.1, AHN27997.1, AHN28018.1, AHN28271.1, AHN28425.1, AHN28426.1, AHN28427.1, bioB, AHN28938.1, AHN28939.1, potA, AHN29009.1, AHN29010.1, AHN29011.1, AHN29012.1, AHN29599.1, AHN29603.1, AHN29604.1, AHN29605.1, AHN29606.1, AHN29607.1, AHN29608.1 -> Mixed, incl. Sulfur metabolism, and MetI-like superfamily
cysI, AHN27400.1, AHN27448.1, AHN27523.1, AHN27575.1, AHN27576.1, AHN27577.1, AHN27578.1, AHN27581.1, AHN27582.1, AHN27583.1, AHN27584.1, AHN27585.1, AHN27917.1, AHN27994.1, AHN27995.1, AHN27996.1, AHN27997.1, AHN28271.1, AHN28938.1, AHN28939.1, AHN29599.1, AHN29603.1, AHN29604.1, AHN29605.1, AHN29606.1, AHN29607.1, AHN29608.1 -> Mixed, incl. Sulfur metabolism, and Molybdate ion transport
cysI, AHN27400.1, AHN27448.1, AHN27581.1, AHN27582.1, AHN27583.1, AHN27584.1, AHN27585.1, AHN27994.1, AHN27995.1, AHN27996.1, AHN27997.1, AHN28938.1, AHN28939.1, AHN29599.1, AHN29603.1, AHN29604.1, AHN29605.1, AHN29606.1, AHN29607.1, AHN29608.1 -> Mixed, incl. Sulfur metabolism, and Molybdate ion transport
cysI, AHN27400.1, AHN27448.1, AHN27583.1, AHN27584.1, AHN27585.1, AHN27994.1, AHN27995.1, AHN27996.1, AHN27997.1, AHN28938.1, AHN28939.1, AHN29599.1, AHN29603.1, AHN29605.1, AHN29606.1 -> Sulfur metabolism, and Molybdate ion transport
cysI, AHN27400.1, AHN27448.1, AHN27583.1, AHN27584.1, AHN27585.1, AHN29599.1, AHN29603.1, AHN29605.1, AHN29606.1 -> Sulfur metabolism
cysI, AHN29599.1, AHN29603.1, AHN29605.1, AHN29606.1 -> Sulfate assimilation, and Sulfate adenylyltransferase activity
